Pathway: Vitamin B6 metabolism - Staphylococcus casei
KEGG pathway scaq00750
Organism: Staphylococcus casei (Prokaryotes > Bacteria > Bacilli > Staphylococcus)
The steps and any description are KEGG's general ones. This genome's genes are matched to them by orthology.
Class: Metabolism > Metabolism of cofactors and vitamins

[Reactions]
D-Ribose 5-phosphate + D-Glyceraldehyde 3-phosphate + L-Glutamine => Pyridoxal phosphate. D-Ribose 5-phosphate + D-Glyceraldehyde 3-phosphate + L-Glutamine <=> Pyridoxal phosphate + L-Glutamate + 3 H2O + Orthophosphate (R10089, EC 4.3.3.6). Catalysed by pyridoxal 5'-phosphate synthase pdxS subunit: pdxS (QMO72_11830); pyridoxal 5'-phosphate synthase pdxT subunit: pdxT (QMO72_11825).
O-Phospho-4-hydroxy-L-threonine => 4-Hydroxy-L-threonine. O-Phospho-4-hydroxy-L-threonine + H2O <=> 4-Hydroxy-L-threonine + Orthophosphate (R05086, EC 4.2.3.1). Catalysed by threonine synthase: thrC (QMO72_08005).
Pyridoxal => Pyridoxal phosphate. ATP + Pyridoxal <=> ADP + Pyridoxal phosphate (R00174, EC 2.7.1.35). Catalysed by pyridoxine kinase: thiD (QMO72_11400).
Pyridoxine => Pyridoxine phosphate. ATP + Pyridoxine <=> ADP + Pyridoxine phosphate (R01909, EC 2.7.1.35). Catalysed by pyridoxine kinase: thiD.
Pyridoxamine => Pyridoxamine phosphate. ATP + Pyridoxamine <=> ADP + Pyridoxamine phosphate (R02493, EC 2.7.1.35). Catalysed by pyridoxine kinase: thiD.

[Modules complete in this genome]
Pyridoxal phosphate biosynthesis, R5P + glyceraldehyde-3P + glutamine => pyridoxal-P (M00916)
